One subsystem of Paraburkholderia_fungorum_MAG_05_testmultiplegenomes (TheMEMOLab/SalmonMicrobialGenomeAtlas_SMGA), a genome-scale metabolic model of Paraburkholderia fungorum: 4 reactions and 5 genes.

reaction | equation | compartment | EC | gene rule | PMID
Adenine Phosphoribosyltransferase | Adenine + 5-Phospho-alpha-D-ribose 1-diphosphate => AMP + Diphosphate | cytosol | 2.4.2.7, 2.4.2.8 | Paraburkholderia_fungorum_MAG_05__testmultiplegenomes.RAST.CDS.8226 | -
Guanine Phosphoribosyltransferase | Guanine + 5-Phospho-alpha-D-ribose 1-diphosphate => GMP + Diphosphate | cytosol | 2.4.2.22, 2.4.2.7, 2.4.2.8 | Paraburkholderia_fungorum_MAG_05__testmultiplegenomes.RAST.CDS.3418 or Paraburkholderia_fungorum_MAG_05__testmultiplegenomes.RAST.CDS.2672 | -
Hypoxanthine Phosphoribosyltransferase (Hypoxanthine) | Hypoxanthine + 5-Phospho-alpha-D-ribose 1-diphosphate => IMP + Diphosphate | cytosol | 2.4.2.8 | Paraburkholderia_fungorum_MAG_05__testmultiplegenomes.RAST.CDS.3418 | -
uracil phosphoribosyltransferase | 5-Phospho-alpha-D-ribose 1-diphosphate + uracil => Diphosphate + UMP | cytosol | 2.4.2.9 | Paraburkholderia_fungorum_MAG_05__testmultiplegenomes.RAST.CDS.2929 and Paraburkholderia_fungorum_MAG_05__testmultiplegenomes.RAST.CDS.8378 | -

Genes: Paraburkholderia_fungorum_MAG_05__testmultiplegenomes.RAST.CDS.8226, Paraburkholderia_fungorum_MAG_05__testmultiplegenomes.RAST.CDS.3418, Paraburkholderia_fungorum_MAG_05__testmultiplegenomes.RAST.CDS.2672, Paraburkholderia_fungorum_MAG_05__testmultiplegenomes.RAST.CDS.2929, Paraburkholderia_fungorum_MAG_05__testmultiplegenomes.RAST.CDS.8378

Subsystem: Nucleotide salvage pathway